Ubiquinone biosynthesis in Quiscalus mexicanus

Class: Cofactor biosynthesis. Proteins placed by automatic annotation (unreviewed entries).

Member: 4-hydroxybenzoate polyprenyltransferase (EC 2.5.1.39). Genes: Ubiad1 (QUIMEX_R11284, A0A7L2FK34)
  all-trans-decaprenyl diphosphate + 4-hydroxybenzoate = 4-hydroxy-3-(all-trans-decaprenyl)benzoate + diphosphate [RHEA:44564]
  menadiol + (2E,6E,10E)-geranylgeranyl diphosphate = menaquinol-4 + diphosphate [RHEA:74083]
Other members. Genes: Coq8a (QUIMEX_R14197, A0A7L2F2X3), Coq9 (QUIMEX_R05662, A0A7L2FVA0)
